Molybdopterin biosynthesis in Hafnia alvei FB1

Class: Cofactor biosynthesis. Proteins placed by automatic annotation (unreviewed entries).

Member: molybdopterin synthase (EC 2.8.1.12). Genes: moaE (AT03_14425, A0A097R418)
  2 [molybdopterin-synthase sulfur-carrier protein]-C-terminal-Gly-aminoethanethioate + cyclic pyranopterin phosphate + H2O = molybdopterin + 2 [molybdopterin-synthase sulfur-carrier protein]-C-terminal Gly-Gly + 2 H(+) [RHEA:26333]
Member: molybdopterin adenylyltransferase (EC 2.7.7.75). Genes: mogA (AT03_18525, A0A097R646)
  molybdopterin + ATP + H(+) = adenylyl-molybdopterin + diphosphate [RHEA:31331]
Member: molybdopterin molybdotransferase (EC 2.10.1.1). Genes: AT03_07435 (A0A097R0I4)
  adenylyl-molybdopterin + molybdate = Mo-molybdopterin + AMP + H(+) [RHEA:35047]
Member: GTP 3',8-cyclase (EC 4.1.99.22). Genes: moaA (AT03_14440, A0A097R411)
  GTP + AH2 + S-adenosyl-L-methionine = (8S)-3',8-cyclo-7,8-dihydroguanosine 5'-triphosphate + 5'-deoxyadenosine + L-methionine + A + H(+) [RHEA:49576]
Member: cyclic pyranopterin monophosphate synthase (EC 4.6.1.17). Genes: moaC (AT03_14435, A0A097R419)
  (8S)-3',8-cyclo-7,8-dihydroguanosine 5'-triphosphate = cyclic pyranopterin phosphate + diphosphate [RHEA:49580]
Other members. Genes: moaD (AT03_14430, A0A097R415)
